L-methionine biosynthesis via salvage pathway in Vibrio scophthalmi

Class: Amino-acid biosynthesis. Proteins placed by automatic annotation (unreviewed entries).

Sub-pathway: S-methyl-5-thio-alpha-D-ribose 1-phosphate from S-methyl-5'-thioadenosine (hydrolase route)
Step 1 of 2: adenosylhomocysteine nucleosidase (EC 3.2.2.9); methylthioadenosine nucleosidase (EC 3.2.2.16). Genes: mtnN (VSVS05_00323, A0A1C7F675)
  S-methyl-5'-thioadenosine + H2O = 5-(methylsulfanyl)-D-ribose + adenine [RHEA:13617]
  5'-deoxyadenosine + H2O = 5-deoxy-D-ribose + adenine [RHEA:29859]
  S-adenosyl-L-homocysteine + H2O = S-(5-deoxy-D-ribos-5-yl)-L-homocysteine + adenine [RHEA:17805]

Not placed at a step:
Other members. Genes: VSVS05_01064 (A0A1B1NNJ1)
